Organism: Lonicera japonica
Source: MapMan bin assignment (PLAZA 5.0)

Genes assigned to this bin (1):
- Lj9C513G3

MapMan bin: Coenzyme metabolism > iron-sulfur cluster assembly machinery > cytosolic CIA system > transfer phase > assembly factor (MMS19)
Identifier: 7.11.3.2.3
Parent bin: Coenzyme metabolism > iron-sulfur cluster assembly machinery > cytosolic CIA system > transfer phase
